Organism: Beta vulgaris

Inferred computationally, by protein orthology, from the curated rice pathway; names of forms and residue numbers follow that pathway's proteins.

Steps in order:

Reaction 1: ATP phosphoribosyltransferase
Inputs: PRPP + ATP
Outputs: phosphoribosyl-ATP + PPi
Location: plastid stroma
Catalysed by: LOC104896709, ATP phosphoribosyltransferase activity (EC 2.4.2.17)
Where:
  PRPP = 5-O-phosphono-alpha-D-ribofuranosyl diphosphate
  phosphoribosyl-ATP = 1-(5-phospho-D-ribosyl)-ATP
Next: step 2

Reaction 2: Phosphoribosyl-ATP pyrophosphatase
Inputs: phosphoribosyl-ATP + H2O
Outputs: PPi + phosphoribosyl-AMP
Location: plastid stroma
Catalysed by: LOC104894029, phosphoribosyl-ATP diphosphatase activity (EC 3.6.1.31)
Where:
  phosphoribosyl-AMP = 1-(5-phospho-beta-D-ribosyl)-5'-AMP
Next: step 3

Reaction 3: Phosphoribosyl-AMP cyclohydrolase
Inputs: phosphoribosyl-AMP + H2O
Outputs: phosphoribosylformiminoAICAR-phosphate
Location: plastid stroma
Catalysed by: LOC104894029, phosphoribosyl-AMP cyclohydrolase activity (EC 3.5.4.19)
Where:
  phosphoribosylformiminoAICAR-phosphate = 1-(5-phospho-beta-D-ribosyl)-5-[(5-phospho-beta-D-ribosylamino)methylideneamino]imidazole-4-carboxamide
Next: step 4

Reaction 4: N-(5'-phospho-D-ribosylformimino)-5-amino-1-(5''-phosphoribosyl)-4- imidazole carboxamide isomerase
Inputs: phosphoribosylformiminoAICAR-phosphate
Outputs: phosphoribulosylformimino-AICAR-P
Location: plastid stroma
Catalysed by: LOC104901180, 1-(5-phosphoribosyl)-5-[(5-phosphoribosylamino)methylideneamino]imidazole-4-carboxamide isomerase activity (EC 5.3.1.16)
Where:
  phosphoribulosylformimino-AICAR-P = 5-[(5-phospho-1-deoxy-D-ribulos-1-ylimino)methylamino]-1-(5-phospho-beta-D-ribosyl)imidazole-4-carboxamide
Next: step 5

Reaction 5: Imidazoleglycerol phosphate synthase
Inputs: phosphoribulosylformimino-AICAR-P + L-Gln
Outputs: D-erythro-imidazole-glycerol-phosphate + L-Glu + AICAR
Location: plastid stroma
Catalysed by: LOC104901180, pentosyltransferase activity (EC 2.4.2)
Where:
  L-Gln = L-glutamine zwitterion
  D-erythro-imidazole-glycerol-phosphate = D-erythro-1-(imidazol-4-yl)glycerol 3-phosphate
  L-Glu = L-glutamate(1-)
  AICAR = 5-amino-1-(5-phospho-D-ribosyl)imidazole-4-carboxamide(2-)
Next: step 6

Reaction 6: Imidazoleglycerol-phosphate dehydratase
Inputs: D-erythro-imidazole-glycerol-phosphate
Outputs: imidazole acetol-phosphate + H2O
Location: plastid stroma
Catalysed by: LOC104893041, imidazoleglycerol-phosphate dehydratase activity (EC 4.2.1.19)
Where:
  imidazole acetol-phosphate = 3-(imidazol-4-yl)-2-oxopropyl dihydrogen phosphate
Next: step 7

Reaction 7: Histidinol-phosphate aminotransferase
Inputs: imidazole acetol-phosphate + L-Glu
Outputs: L-histidinol-phosphate + 2OG
Location: plastid stroma
Catalysed by: LOC104893085, L-histidinol-phosphate:2-oxoglutarate transaminase activity (EC 2.6.1.9)
Where:
  2OG = 2-oxoglutarate(2-)
Next: step 8

Reaction 8: Histidinol-phosphatase
Inputs: L-histidinol-phosphate + H2O
Outputs: L-histidinol + Pi
Location: plastid stroma
Catalysed by: Homologues of inositol-phosphate phosphatase (LOC_OS07G09330.1), histidinol-phosphatase activity (EC 3.1.3.15)
Where:
  Homologues of inositol-phosphate phosphatase (LOC_OS07G09330.1) = any of LOC104907756, LOC104904312
Next: step 9

Reaction 9: Histidinol dehydrogenase
Inputs: L-histidinol + NAD+
Outputs: NADH + L-histidinal
Location: plastid stroma
Catalysed by: LOC104894930, histidinol dehydrogenase activity (EC 1.1.1.23)
Next: step 10

Reaction 10: Histidinol dehydrogenase
Inputs: NAD+ [plastid stroma] + H2O [plastid stroma] + L-histidinal [plastid stroma]
Outputs: L-His [cytosol] + NADH [plastid stroma]
Catalysed by: LOC104894930 [plastid stroma], histidinol dehydrogenase activity (EC 1.1.1.23)
Where:
  L-His = L-histidine zwitterion

Participating genes (8): LOC104893041, LOC104893085, LOC104894029, LOC104894930, LOC104896709, LOC104901180, LOC104904312, LOC104907756

These steps make up the pathway: Histidine biosynthesis I
Plant Reactome R-BVU-1119509; GO: L-histidine biosynthetic process (GO:0000105)

Part of: Amino acid biosynthesis